Alpha-ribazole biosynthesis in Nakamurella flava

Class: Nucleoside biosynthesis. Proteins placed by automatic annotation (unreviewed entries).

Sub-pathway: alpha-ribazole from 5,6-dimethylbenzimidazole
Step 1 of 2: nicotinate-nucleotide--dimethylbenzimidazole phosphoribosyltransferase (EC 2.4.2.21). Genes: cobT (FDO65_12325, A0A4V6CRP9)
  5,6-dimethylbenzimidazole + nicotinate beta-D-ribonucleotide = alpha-ribazole 5'-phosphate + nicotinate + H(+) [RHEA:11196]
